A KEGG organism pathway
Organism: Actinomyces gaoshouyii (Prokaryotes > Bacteria > Actinomycetota > Actinomyces)
The steps and any description are KEGG's general ones. This genome's genes are matched to them by orthology.

Reaction sequence 1:
1. Acetyl-CoA <=> Acetyl phosphate. Acetyl-CoA + Orthophosphate <=> CoA + Acetyl phosphate (R00230, EC 2.3.1.8). Catalysed by phosphate acetyltransferase: B6G06_06920.
2. Acetyl phosphate <=> Acetate. ATP + Acetate <=> ADP + Acetyl phosphate (R00315, EC 2.7.2.1). Catalysed by acetate kinase: B6G06_06925.

Name of this pathway: Taurine and hypotaurine metabolism - Actinomyces gaoshouyii
KEGG pathway actp00430
Class: Metabolism > Metabolism of other amino acids

Modules complete in this genome:
- Phosphate acetyltransferase-acetate kinase pathway, acetyl-CoA => acetate (M00579)
